Coenzyme metabolism > chlorophyll metabolism > chlorophyll biosynthesis > de novo phytyl-diphosphate biosynthesis > geranylgeranyl reductase (CHLP)
Zea mays, MapMan bin assignment (MapMan store resource 537)

Identifier: 7.13.1.8.1
Parent bin: Coenzyme metabolism > chlorophyll metabolism > chlorophyll biosynthesis > de novo phytyl-diphosphate biosynthesis

Genes assigned to this bin (2):
- LOC103649981 (geranylgeranyl diphosphate reductase, chloroplastic-like)
- LOC100283007 (geranylgeranyl hydrogenase1)
